Pyruvate metabolism - Micromonospora tulbaghiae
KEGG pathway mtua00620
Organism: Micromonospora tulbaghiae (Prokaryotes > Bacteria > Actinomycetota > Micromonospora)
Projected from a reference pathway through KEGG orthologs, so not all of it need apply to this organism.
Class: Metabolism > Carbohydrate metabolism

Pyruvate oxidation, pyruvate => acetyl-CoA (module M00307, complete in this genome):
1. Pyruvate + Thiamin diphosphate => 2-(alpha-Hydroxyethyl)thiamine diphosphate. Pyruvate + Thiamin diphosphate <=> 2-(alpha-Hydroxyethyl)thiamine diphosphate + CO2 (R00014, EC 1.2.4.1). Catalysed by pyruvate dehydrogenase E1 component: aceE (CSH63_01010), CSH63_18155.
2. 2-(alpha-Hydroxyethyl)thiamine diphosphate + Enzyme N6-(lipoyl)lysine <=> [Dihydrolipoyllysine-residue acetyltransferase] S-acetyldihydrolipoyllysine + Thiamin diphosphate (R03270, EC 1.2.4.1). Catalysed by pyruvate dehydrogenase E1 component: aceE, CSH63_18155.
3. [Dihydrolipoyllysine-residue acetyltransferase] S-acetyldihydrolipoyllysine <=> Acetyl-CoA + Enzyme N6-(dihydrolipoyl)lysine. Acetyl-CoA + Enzyme N6-(dihydrolipoyl)lysine <=> CoA + [Dihydrolipoyllysine-residue acetyltransferase] S-acetyldihydrolipoyllysine (R02569, EC 2.3.1.12). Catalysed by pyruvate dehydrogenase E2 component (dihydrolipoyllysine-residue acetyltransferase): sucB (CSH63_01680).
* Alternative to steps 1-3: Pyruvate => Acetyl-CoA. Pyruvate + CoA + NAD+ <=> Acetyl-CoA + CO2 + NADH + H+ (R00209, EC 1.2.1.104). Catalysed by pyruvate dehydrogenase E1 component: aceE, CSH63_18155; dihydrolipoyl dehydrogenase: lpdA (CSH63_01685); pyruvate dehydrogenase E2 component (dihydrolipoyllysine-residue acetyltransferase): sucB. Alternatively: 2 Reduced ferredoxin + Acetyl-CoA + CO2 + 2 H+ <=> 2 Oxidized ferredoxin + Pyruvate + CoA (R01196, EC 1.2.7.11). Catalysed by 2-oxoglutarate/2-oxoacid ferredoxin oxidoreductase subunit alpha: CSH63_21230; 2-oxoglutarate/2-oxoacid ferredoxin oxidoreductase subunit beta: CSH63_21235.
4. Enzyme N6-(dihydrolipoyl)lysine <=> Enzyme N6-(lipoyl)lysine. Enzyme N6-(dihydrolipoyl)lysine + NAD+ <=> Enzyme N6-(lipoyl)lysine + NADH + H+ (R07618, EC 1.8.1.4). Catalysed by dihydrolipoyl dehydrogenase: lpdA.

Phosphate acetyltransferase-acetate kinase pathway, acetyl-CoA => acetate (module M00579, complete in this genome):
1. Acetyl-CoA <=> Acetyl phosphate. Acetyl-CoA + Orthophosphate <=> CoA + Acetyl phosphate (R00230, EC 2.3.1.8). Catalysed by phosphate acetyltransferase: CSH63_31270.
2. Acetyl phosphate <=> Acetate. ATP + Acetate <=> ADP + Acetyl phosphate (R00315, EC 2.7.2.1). Catalysed by acetate kinase: CSH63_31265.

CAM (Crassulacean acid metabolism), dark (module M00168, complete in this genome):
1. Phosphoenolpyruvate + CO2 => Oxaloacetate. Orthophosphate + Oxaloacetate <=> H2O + Phosphoenolpyruvate + CO2 (R00345, EC 4.1.1.31). Catalysed by phosphoenolpyruvate carboxylase: CSH63_20095.
2. Oxaloacetate <=> (S)-Malate. (S)-Malate + NAD+ <=> Oxaloacetate + NADH + H+ (R00342, EC 1.1.1.37). Catalysed by malate dehydrogenase: mdh (CSH63_30570).

Further reactions:
* Pyruvate <=> Phosphoenolpyruvate. ATP + Pyruvate + Orthophosphate <=> AMP + Phosphoenolpyruvate + Diphosphate (R00206, EC 2.7.9.1). Catalysed by pyruvate, orthophosphate dikinase: ppdK (CSH63_00470), CSH63_12795.
* Phosphoenolpyruvate => Pyruvate. ATP + Pyruvate <=> ADP + Phosphoenolpyruvate (R00200, EC 2.7.1.40). Catalysed by pyruvate kinase: pyk (CSH63_02665).
* Acetyl-CoA + Formate <=> Pyruvate. Acetyl-CoA + Formate <=> CoA + Pyruvate (R00212, EC 2.3.1.54). Catalysed by formate C-acetyltransferase: CSH63_12810.
* Acetate <=> Acetyl adenylate. ATP + Acetate <=> Diphosphate + Acetyl adenylate (R00316, EC 6.2.1.1). Catalysed by acetyl-CoA synthetase: acs (CSH63_23125).
* Acetyl adenylate <=> Acetyl-CoA. Acetyl adenylate + CoA <=> AMP + Acetyl-CoA (R00236, EC 6.2.1.1). Catalysed by acetyl-CoA synthetase: acs.
* Acetyl-CoA => Acetoacetyl-CoA. 2 Acetyl-CoA <=> CoA + Acetoacetyl-CoA (R00238, EC 2.3.1.9). Catalysed by acetyl-CoA C-acetyltransferase: CSH63_14075, CSH63_19925, CSH63_24680, CSH63_32395.
* (S)-Malate <=> Pyruvate. (S)-Malate + NAD+ <=> Pyruvate + CO2 + NADH + H+ (R00214, EC 1.1.1.38). Catalysed by malate dehydrogenase (oxaloacetate-decarboxylating): CSH63_16490, CSH63_31240.
* Pyruvate => Acetate. Pyruvate + Ubiquinone + H2O <=> Acetate + Ubiquinol + CO2 (R03145, EC 1.2.5.1). Catalysed by pyruvate dehydrogenase (quinone): CSH63_03495, CSH63_10760.
* Acetyl-CoA => Malonyl-CoA. ATP + Acetyl-CoA + HCO3- <=> ADP + Orthophosphate + Malonyl-CoA (R00742, EC 6.4.1.2). Catalysed by acetyl-CoA carboxylase, biotin carboxylase subunit: CSH63_07570, CSH63_25675; acetyl-CoA carboxylase biotin carboxyl carrier protein: accB (CSH63_07565), CSH63_31145; acetyl-CoA/propionyl-CoA/long-chain acyl-CoA carboxylase, biotin carboxylase, biotin carboxyl carrier protein: CSH63_20345.
* Acetyl-CoA => alpha-Isopropylmalate. alpha-Isopropylmalate + CoA <=> Acetyl-CoA + 3-Methyl-2-oxobutanoic acid + H2O (R01213, EC 2.3.3.13). Catalysed by 2-isopropylmalate synthase: CSH63_17665, leuA (CSH63_27590).
* (R)-Lactate => Pyruvate. (R)-Lactate + Acceptor <=> Pyruvate + Reduced acceptor (R00297, EC 1.1.99.6). Catalysed by D-lactate dehydrogenase: CSH63_08310.
* Phosphoenolpyruvate => Pyruvate. Nucleoside triphosphate + Pyruvate <=> NDP + Phosphoenolpyruvate (R02320, EC 2.7.1.40). Catalysed by pyruvate kinase: pyk.
* Oxaloacetate <=> Phosphoenolpyruvate. GTP + Oxaloacetate <=> GDP + Phosphoenolpyruvate + CO2 (R00431, EC 4.1.1.32). Catalysed by phosphoenolpyruvate carboxykinase (GTP): CSH63_20225.
* Oxaloacetate <=> Phosphoenolpyruvate. ITP + Oxaloacetate <=> IDP + Phosphoenolpyruvate + CO2 (R00726, EC 4.1.1.32). Catalysed by phosphoenolpyruvate carboxykinase (GTP): CSH63_20225.
* (S)-Malate <=> Fumarate. (S)-Malate <=> Fumarate + H2O (R01082, EC 4.2.1.2). Catalysed by fumarate hydratase, class I: CSH63_28250; fumarate hydratase, class II: aspA (CSH63_28260).
* Ethanol <=> Acetaldehyde. Ethanol + NADP+ <=> Acetaldehyde + NADPH + H+ (R00746, EC 1.1.1.2). Catalysed by alcohol dehydrogenase (NADP+): CSH63_28185.
* Acetaldehyde <=> Acetyl-CoA. Acetaldehyde + CoA + NAD+ <=> Acetyl-CoA + NADH + H+ (R00228, EC 1.2.1.10). Catalysed by acetaldehyde dehydrogenase: CSH63_33395.
* Acetaldehyde <=> Acetate. Acetaldehyde + NAD+ + H2O <=> Acetate + NADH + H+ (R00710, EC 1.2.1.3). Catalysed by aldehyde dehydrogenase (NAD+): CSH63_05885, CSH63_13345, CSH63_20475.
* Acetaldehyde <=> Acetate. Acetaldehyde + NADP+ + H2O <=> Acetate + NADPH + H+ (R00711, EC 1.2.1.-). Catalysed by aldehyde dehydrogenase: CSH63_19620.
* Ethanol <=> Acetaldehyde. Ethanol + NAD+ <=> Acetaldehyde + NADH + H+ (R00754, EC 1.1.1.1). Catalysed by S-(hydroxymethyl)glutathione dehydrogenase / alcohol dehydrogenase: CSH63_13340, CSH63_14830; alcohol dehydrogenase, propanol-preferring: CSH63_08825, CSH63_12805.
* (R)-S-Lactoylglutathione => (R)-Lactate. (R)-S-Lactoylglutathione + H2O <=> Glutathione + (R)-Lactate (R01736, EC 3.1.2.6). Catalysed by hydroxyacylglutathione hydrolase: CSH63_13250.
* (R)-S-Lactoylglutathione <=> Methylglyoxal. (R)-S-Lactoylglutathione <=> Glutathione + Methylglyoxal (R02530, EC 4.4.1.5). Catalysed by lactoylglutathione lyase: CSH63_08170.

Modules complete in this genome:
* Phosphate acetyltransferase-acetate kinase pathway, acetyl-CoA => acetate (M00579)
* CAM (Crassulacean acid metabolism), dark (M00168)
* Pyruvate oxidation, pyruvate => acetyl-CoA (M00307)
